Organism: Mus musculus
Source: Rat Genome Database disease ontology annotations
Evidence codes: ISO sequence orthology

Genes annotated directly (1):
- Fgf23 (fibroblast growth factor 23): ISO from OMIM; ISO from ClinVar PMID:11062477

Disease: Hyperphosphatemic Familial Tumoral Calcinosis 2
Identifier: DOID:9007069
Synonyms: HFTC2
Parent terms: is a hyperphosphatemic familial tumoral calcinosis
